Redox Metabolism in Halomonas saccharevitans CGMCC 1 6493
Subsystem of EMBL GEMs Halomonas saccharevitans CGMCC 1 6493, a genome-scale metabolic model of Halomonas saccharevitans CGMCC 1 6493. It holds 3 reactions and 2 genes.
The model file names no subsystems; reactions are grouped by the subsystem or pathway that their identifiers have in BiGG, VMH, KEGG or MetaCyc, so a group may be only a fragment of its pathway.

reaction | equation | compartment | EC | gene rule | PMID
ALDD1: Aldehyde dehydrogenase  formaldehyde  NAD | Formaldehyde + H2O + NAD+ => Formate + 2 H+ + NADH | cytosol | 1.2.1.46 | WP_089847619.1 | -
MYCTR | NADP+ + 2 Mycothiol (reduced) <=> H+ + NADPH + Mycothiol (oxidized - dimer) | cytosol | - | WP_089852455.1 | -
MYCTR2 | Oxidized glutathione + 2 Mycothiol (reduced) <=> 2 Reduced glutathione + Mycothiol (oxidized - dimer) | cytosol | - | WP_089852455.1 | -

Genes: WP_089847619.1, WP_089852455.1